Multi-process regulation > UPR (Unfolded Protein Response) signalling > IRE1-bZIP60 pathway > regulatory mediator (SVB)
Oryza brachyantha, MapMan bin assignment (PLAZA 5.0)

Identifier: 27.11.1.3
Parent bin: Multi-process regulation > UPR (Unfolded Protein Response) signalling > IRE1-bZIP60 pathway

Genes assigned to this bin (14):
LOC102709782 LOC102718217 LOC102719504 LOC102720559 LOC102708339 LOC102710914 LOC102720720 LOC102719220 LOC102719309 LOC102722168 OB10G22980 OB07G11070 LOC102705262 LOC102717938
